MapMan bin: Protein biosynthesis > ribosome biogenesis > rRNA biosynthesis > ITS2 rRNA removal > rRNA processing factor (APUM24)
Species: Daucus carota
Database: MapMan bin assignment (PLAZA 5.0)
Identifier: 17.1.1.9.3
Parent bin: Protein biosynthesis > ribosome biogenesis > rRNA biosynthesis > ITS2 rRNA removal

Genes assigned to this bin (1):
- DCAR_027042
